Organism: Mycobacterium shimoidei. Proteins placed by automatic annotation (unreviewed entries).

Sub-pathway: carbamoyl phosphate from L-arginine
Step 1 of 2: arginine deiminase (EC 3.5.3.6). Genes: arcA (MSP7336_02138, A0A375YY98)
  L-arginine + H2O = L-citrulline + NH4(+) [RHEA:19597]

Pathway: L-arginine degradation via ADI pathway (amino-acid degradation) in Mycobacterium shimoidei.
